A KEGG organism pathway
Organism: Sphingobacterium zhuxiongii (Prokaryotes > Bacteria > Bacteroidota > Sphingobacterium)
Projected from a reference pathway through KEGG orthologs, so not all of it need apply to this organism.

[Reaction sequence 1]
Step 1: L-Aspartate => 4-Phospho-L-aspartate. ATP + L-Aspartate <=> ADP + 4-Phospho-L-aspartate (R00480, EC 2.7.2.4). Catalysed by aspartate kinase: GFH32_06805, GFH32_08170; bifunctional aspartokinase / homoserine dehydrogenase 1: thrA (GFH32_14040).
Step 2: 4-Phospho-L-aspartate => L-Aspartate 4-semialdehyde. L-Aspartate 4-semialdehyde + Orthophosphate + NADP+ <=> 4-Phospho-L-aspartate + NADPH + H+ (R02291, EC 1.2.1.11). Catalysed by aspartate-semialdehyde dehydrogenase: GFH32_01590.
Step 3: L-Aspartate 4-semialdehyde => (2S,4S)-4-Hydroxy-2,3,4,5-tetrahydrodipicolinate. L-Aspartate 4-semialdehyde + Pyruvate <=> (2S,4S)-4-Hydroxy-2,3,4,5-tetrahydrodipicolinate + H2O (R10147, EC 4.3.3.7). Catalysed by 4-hydroxy-tetrahydrodipicolinate synthase: GFH32_05725.
Step 4: (2S,4S)-4-Hydroxy-2,3,4,5-tetrahydrodipicolinate => 2,3,4,5-Tetrahydrodipicolinate. 2,3,4,5-Tetrahydrodipicolinate + NAD+ + H2O <=> (2S,4S)-4-Hydroxy-2,3,4,5-tetrahydrodipicolinate + NADH + H+ (R04198, EC 1.17.1.8). Catalysed by 4-hydroxy-tetrahydrodipicolinate reductase: dapB (GFH32_01790). Alternatively: 2,3,4,5-Tetrahydrodipicolinate + NADP+ + H2O <=> (2S,4S)-4-Hydroxy-2,3,4,5-tetrahydrodipicolinate + NADPH + H+ (R04199, EC 1.17.1.8). Catalysed by 4-hydroxy-tetrahydrodipicolinate reductase: dapB.
Step 5: 2,3,4,5-Tetrahydrodipicolinate <=> LL-2,6-Diaminoheptanedioate. LL-2,6-Diaminoheptanedioate + 2-Oxoglutarate <=> 2,3,4,5-Tetrahydrodipicolinate + L-Glutamate + H2O (R07613, EC 2.6.1.83). Catalysed by LL-diaminopimelate aminotransferase: GFH32_06705.
Step 6: LL-2,6-Diaminoheptanedioate <=> meso-2,6-Diaminoheptanedioate (R02735, EC 5.1.1.7). Catalysed by diaminopimelate epimerase: GFH32_01880.
Step 7: meso-2,6-Diaminoheptanedioate => L-Lysine. meso-2,6-Diaminoheptanedioate <=> L-Lysine + CO2 (R00451, EC 4.1.1.20). Catalysed by diaminopimelate decarboxylase: lysA (GFH32_08175).

[Reaction sequence 2 (genes listed for only part of it)]
Step 1: L-Aspartate => 4-Phospho-L-aspartate. Reaction R00480 (GFH32_06805, GFH32_08170, thrA), as in step 1 of reaction sequence 1.
Step 2: 4-Phospho-L-aspartate => L-Aspartate 4-semialdehyde. Reaction R02291 (GFH32_01590), as in step 2 of reaction sequence 1.
Step 3: L-Aspartate 4-semialdehyde => (2S,4S)-4-Hydroxy-2,3,4,5-tetrahydrodipicolinate. Reaction R10147 (GFH32_05725), as in step 3 of reaction sequence 1.
Step 4: (2S,4S)-4-Hydroxy-2,3,4,5-tetrahydrodipicolinate => 2,3,4,5-Tetrahydrodipicolinate. Reaction R04198 (dapB), as in step 4 of reaction sequence 1. Alternatively: Reaction R04199 (dapB), as in step 4 of reaction sequence 1.
Step 5: 2,3,4,5-Tetrahydrodipicolinate => N-Succinyl-2-L-amino-6-oxoheptanedioate. Succinyl-CoA + 2,3,4,5-Tetrahydrodipicolinate + H2O <=> CoA + N-Succinyl-2-L-amino-6-oxoheptanedioate (R04365, EC 2.3.1.117). Catalysed by 2,3,4,5-tetrahydropyridine-2,6-dicarboxylate N-succinyltransferase: GFH32_02360.
Step 6: N-Succinyl-2-L-amino-6-oxoheptanedioate <=> N-Succinyl-LL-2,6-diaminoheptanedioate. N-Succinyl-LL-2,6-diaminoheptanedioate + 2-Oxoglutarate <=> N-Succinyl-2-L-amino-6-oxoheptanedioate + L-Glutamate (R04475, EC 2.6.1.17). Catalysed by acetylornithine/N-succinyldiaminopimelate aminotransferase: GFH32_15160.
Step 7: N-Succinyl-LL-2,6-diaminoheptanedioate => LL-2,6-Diaminoheptanedioate. Reaction R02734. No gene is listed for this step.
Step 8: LL-2,6-Diaminoheptanedioate <=> meso-2,6-Diaminoheptanedioate. Reaction R02735 (GFH32_01880), as in step 6 of reaction sequence 1.
Step 9: meso-2,6-Diaminoheptanedioate => L-Lysine. Reaction R00451 (lysA), as in step 7 of reaction sequence 1.

[Further reactions]
meso-2,6-Diaminoheptanedioate => UDP-N-acetylmuramoyl-L-alanyl-gamma-D-glutamyl-meso-2,6-diaminopimelate. ATP + UDP-N-acetylmuramoyl-L-alanyl-D-glutamate + meso-2,6-Diaminoheptanedioate <=> ADP + Orthophosphate + UDP-N-acetylmuramoyl-L-alanyl-gamma-D-glutamyl-meso-2,6-diaminopimelate (R02788, EC 6.3.2.13). Catalysed by UDP-N-acetylmuramoyl-L-alanyl-D-glutamate--2,6-diaminopimelate ligase: GFH32_13925.
UDP-N-acetylmuramoyl-L-alanyl-gamma-D-glutamyl-meso-2,6-diaminopimelate => UDP-N-acetylmuramoyl-L-alanyl-D-glutamyl-6-carboxy-L-lysyl-D-alanyl-D-alanine. ATP + UDP-N-acetylmuramoyl-L-alanyl-gamma-D-glutamyl-meso-2,6-diaminopimelate + D-Alanyl-D-alanine <=> ADP + Orthophosphate + UDP-N-acetylmuramoyl-L-alanyl-D-glutamyl-6-carboxy-L-lysyl-D-alanyl-D-alanine (R04617, EC 6.3.2.10). Catalysed by Alr-MurF fusion protein: GFH32_10565; UDP-N-acetylmuramoyl-tripeptide--D-alanyl-D-alanine ligase: murF (GFH32_01370).
L-Homoserine <=> L-Aspartate 4-semialdehyde. L-Homoserine + NAD+ <=> L-Aspartate 4-semialdehyde + NADH + H+ (R01773, EC 1.1.1.3). Catalysed by homoserine dehydrogenase: GFH32_05710; bifunctional aspartokinase / homoserine dehydrogenase 1: thrA.
L-Homoserine <=> L-Aspartate 4-semialdehyde. L-Homoserine + NADP+ <=> L-Aspartate 4-semialdehyde + NADPH + H+ (R01775, EC 1.1.1.3). Catalysed by homoserine dehydrogenase: GFH32_05710; bifunctional aspartokinase / homoserine dehydrogenase 1: thrA.

[Compounds on the reference map, across all species]
Acetyl-CoA; 2-Oxoglutarate; L-Lysine; L-Aspartate; L-Homoserine; 2-Oxoadipate; L-Aspartate 4-semialdehyde; N6-(L-1,3-Dicarboxypropyl)-L-lysine; LL-2,6-Diaminoheptanedioate; meso-2,6-Diaminoheptanedioate; L-2-Aminoadipate; (R)-2-Hydroxybutane-1,2,4-tricarboxylate; 4-Phospho-L-aspartate; L-2-Amino-6-oxoheptanedioate; 2,3,4,5-Tetrahydrodipicolinate; (Z)-But-1-ene-1,2,4-tricarboxylate; L-2-Aminoadipate 6-semialdehyde; N6-Acetyl-LL-2,6-diaminoheptanedioate; N-Succinyl-LL-2,6-diaminoheptanedioate; N-Succinyl-2-L-amino-6-oxoheptanedioate; UDP-N-acetylmuramoyl-L-alanyl-gamma-D-glutamyl-meso-2,6-diaminopimelate; UDP-N-acetylmuramoyl-L-alanyl-D-glutamyl-6-carboxy-L-lysyl-D-alanyl-D-alanine; alpha-Aminoadipoyl-S-acyl enzyme; N-Acetyl-L-2-amino-6-oxopimelate; L-2-Aminoadipate adenylate; Homoisocitrate; L-Pyrrolysine; LysW-gamma-L-alpha-aminoadipate; LysW-gamma-L-alpha-aminoadipyl 6-phosphate; LysW-gamma-L-alpha-aminoadipate 6-semialdehyde; LysW-gamma-L-lysine; (2S,4S)-4-Hydroxy-2,3,4,5-tetrahydrodipicolinate; (2R,3R)-3-Methylornithine; (2R,3R)-3-Methylornithinyl-N6-lysine; (2R,3R)-3-Methylglutamyl-5-semialdehyde-N6-lysine

This pathway is Lysine biosynthesis - Sphingobacterium zhuxiongii.
KEGG pathway sphe00300
Class: Metabolism > Amino acid metabolism

[Modules complete in this genome]
Lysine biosynthesis, DAP aminotransferase pathway, aspartate => lysine (M00527)

[Related pathways]
Glycolysis / Gluconeogenesis; Citrate cycle (TCA cycle); Alanine, aspartate and glutamate metabolism; Glycine, serine and threonine metabolism; Lysine degradation; Peptidoglycan biosynthesis; Pyruvate metabolism
